# RNA biosynthesis > RNA polymerase I-dependent transcription > transcription initiation factor (CCG/MEE12)

Organism: Oryza sativa ssp. japonica
Source: MapMan bin assignment (PLAZA 5.0)

Genes assigned to this bin (1):
- LOC4338505 (TATA box-binding protein-associated factor RNA polymerase I subunit B)

Identifier: 15.2.3
Parent bin: RNA biosynthesis > RNA polymerase I-dependent transcription
